Pathway: Pentose phosphate pathway - Apilactobacillus bombintestini
KEGG pathway abom00030
Organism: Apilactobacillus bombintestini (Prokaryotes > Bacteria > Bacilli > Apilactobacillus)
Projected from a reference pathway through KEGG orthologs, so not all of it need apply to this organism.
Class: Metabolism > Carbohydrate metabolism

The pentose phosphate pathway is a process of glucose turnover that produces NADPH as reducing equivalents and pentoses as essential parts of nucleotides. There are two different phases in the pathway. One is irreversible oxidative phase in which glucose-6P is converted to ribulose-5P by oxidative decarboxylation, and NADPH is generated. The other is reversible non-oxidative phase in which phosphorylated sugars are interconverted to generate xylulose-5P, ribulose-5P, and ribose-5P. Phosphoribosyl pyrophosphate (PRPP) formed from ribose-5P is an activated compound used in the biosynthesis of histidine and purine/pyrimidine nucleotides. This pathway map also shows the Entner-Doudoroff pathway where 6-P-gluconate is dehydrated and then cleaved into pyruvate and glyceraldehyde-3P.

Pentose phosphate pathway, oxidative phase, glucose-6P => ribulose-5P (module M00006, complete in this genome)
1. beta-D-Glucose 6-phosphate => D-Glucono-1,5-lactone 6-phosphate. beta-D-Glucose 6-phosphate + NADP+ <=> D-Glucono-1,5-lactone 6-phosphate + NADPH + H+ (R02736, EC 1.1.1.363, 1.1.1.49). Catalysed by glucose-6-phosphate 1-dehydrogenase: D7I45_00105. Alternatively: beta-D-Glucose 6-phosphate + NAD+ <=> D-Glucono-1,5-lactone 6-phosphate + NADH + H+ (R10907, EC 1.1.1.363). Catalysed by glucose-6-phosphate 1-dehydrogenase: D7I45_00105.
2. D-Glucono-1,5-lactone 6-phosphate => 6-Phospho-D-gluconate. D-Glucono-1,5-lactone 6-phosphate + H2O <=> 6-Phospho-D-gluconate (R02035, EC 3.1.1.31). Catalysed by 6-phosphogluconolactonase: D7I45_01550.
3. 6-Phospho-D-gluconate => D-Ribulose 5-phosphate. 6-Phospho-D-gluconate + NADP+ <=> D-Ribulose 5-phosphate + CO2 + NADPH + H+ (R01528, EC 1.1.1.44). Catalysed by 6-phosphogluconate dehydrogenase: gndA (D7I45_00110). Alternatively: 6-Phospho-D-gluconate + NAD+ <=> D-Ribulose 5-phosphate + CO2 + NADH + H+ (R10221, EC 1.1.1.343). Catalysed by 6-phosphogluconate dehydrogenase: gndA.

Pentose phosphate pathway (Pentose phosphate cycle) (module M00004, partly present)
1. beta-D-Glucose 6-phosphate => D-Glucono-1,5-lactone 6-phosphate. Reaction R02736 (D7I45_00105), as in step 1 of module M00006. Alternatively: Reaction R10907 (D7I45_00105), as in step 1 of module M00006.
2. D-Glucono-1,5-lactone 6-phosphate => 6-Phospho-D-gluconate. Reaction R02035 (D7I45_01550), as in step 2 of module M00006.
3. 6-Phospho-D-gluconate => D-Ribulose 5-phosphate. Reaction R01528 (gndA), as in step 3 of module M00006. Alternatively: Reaction R10221 (gndA), as in step 3 of module M00006.
4. D-Ribulose 5-phosphate <=> D-Xylulose 5-phosphate (R01529, EC 5.1.3.1). Catalysed by ribulose-phosphate 3-epimerase: rpe (D7I45_03555).
5. From the product of step 3: D-Ribulose 5-phosphate <=> D-Ribose 5-phosphate. D-Ribose 5-phosphate <=> D-Ribulose 5-phosphate (R01056, EC 5.3.1.6). Catalysed by ribose 5-phosphate isomerase A: rpiA (D7I45_05230).
6. D-Ribose 5-phosphate + D-Xylulose 5-phosphate <=> Sedoheptulose 7-phosphate + D-Glyceraldehyde 3-phosphate. Reaction R01641. No gene is listed for this step.
7. Sedoheptulose 7-phosphate + D-Glyceraldehyde 3-phosphate <=> D-Erythrose 4-phosphate + D-Fructose 6-phosphate. Reaction R08575. No gene is listed for this step.
8. D-Erythrose 4-phosphate + D-Xylulose 5-phosphate <=> D-Fructose 6-phosphate + D-Glyceraldehyde 3-phosphate. Reaction R01067. No gene is listed for this step.
9. D-Fructose 6-phosphate <=> alpha-D-Glucose 6-phosphate. alpha-D-Glucose 6-phosphate <=> D-Fructose 6-phosphate (R13199, EC 5.3.1.9). Catalysed by glucose-6-phosphate isomerase: D7I45_06125.
10. alpha-D-Glucose 6-phosphate <=> beta-D-Glucose 6-phosphate (R02739, EC 5.3.1.9). Catalysed by glucose-6-phosphate isomerase: D7I45_06125.

Further reactions
* D-Ribose 5-phosphate <=> 5-Phospho-alpha-D-ribose 1-diphosphate. ATP + D-Ribose 5-phosphate <=> AMP + 5-Phospho-alpha-D-ribose 1-diphosphate (R01049, EC 2.7.6.1). Catalysed by ribose-phosphate pyrophosphokinase: D7I45_02680, D7I45_05500.
* D-Xylulose 5-phosphate => D-Glyceraldehyde 3-phosphate. D-Xylulose 5-phosphate + Orthophosphate <=> Acetyl phosphate + D-Glyceraldehyde 3-phosphate + H2O (R01621, EC 4.1.2.9). Catalysed by xylulose-5-phosphate/fructose-6-phosphate phosphoketolase: D7I45_05975.
* alpha-D-Glucose 6-phosphate <=> beta-D-Fructose 6-phosphate (R02740, EC 5.3.1.9). Catalysed by glucose-6-phosphate isomerase: D7I45_06125.
* D-Gluconic acid => 6-Phospho-D-gluconate. ATP + D-Gluconic acid <=> ADP + 6-Phospho-D-gluconate (R01737, EC 2.7.1.12). Catalysed by gluconokinase: gntK (D7I45_02225).
* alpha-D-Ribose 1-phosphate <=> D-Ribose 5-phosphate (R01057, EC 5.4.2.2, 5.4.2.7). Catalysed by phosphoglucomutase: D7I45_01220; phosphopentomutase: D7I45_05720.
* beta-D-Glucose <=> D-Glucono-1,5-lactone. beta-D-Glucose + NAD+ <=> D-Glucono-1,5-lactone + NADH + H+ (R01520, EC 1.1.1.47). Catalysed by glucose 1-dehydrogenase: D7I45_04800.
* beta-D-Glucose <=> D-Glucono-1,5-lactone. beta-D-Glucose + NADP+ <=> D-Glucono-1,5-lactone + NADPH + H+ (R01521, EC 1.1.1.47). Catalysed by glucose 1-dehydrogenase: D7I45_04800.
* 2-Deoxy-D-ribose 1-phosphate <=> 2-Deoxy-D-ribose 5-phosphate (R02749, EC 5.4.2.7). Catalysed by phosphopentomutase: D7I45_05720.

Modules complete in this genome
* PRPP biosynthesis, ribose-5P => PRPP (M00005)
* Pentose phosphate pathway, oxidative phase, glucose-6P => ribulose-5P (M00006)
